L-histidine biosynthesis in Flavobacterium sufflavum

Class: Amino-acid biosynthesis. Proteins placed by automatic annotation (unreviewed entries).

Sub-pathway: L-histidine from 5-phospho-alpha-D-ribose 1-diphosphate
Step 1 of 9: ATP phosphoribosyltransferase (EC 2.4.2.17). Genes: hisG (EOD40_15345, A0A437KN26)
  1-(5-phospho-beta-D-ribosyl)-ATP + diphosphate = 5-phospho-alpha-D-ribose 1-diphosphate + ATP [RHEA:18473]
Step 3 of 9: phosphoribosyl-AMP cyclohydrolase (EC 3.5.4.19); phosphoribosyl-ATP diphosphatase (EC 3.6.1.31). Genes: hisI (EOD40_15305, A0A3S2UKY0)
  1-(5-phospho-beta-D-ribosyl)-5'-AMP + H2O = 1-(5-phospho-beta-D-ribosyl)-5-[(5-phospho-beta-D-ribosylamino)methylideneamino]imidazole-4-carboxamide [RHEA:20049]
  1-(5-phospho-beta-D-ribosyl)-ATP + H2O = 1-(5-phospho-beta-D-ribosyl)-5'-AMP + diphosphate + H(+) [RHEA:22828]
Step 4 of 9: 1-(5-phosphoribosyl)-5-[(5-phosphoribosylamino)methylideneamino]imidazole-4-carboxamide isomerase (EC 5.3.1.16). Genes: hisA (EOD40_15315, A0A3S2X9P2)
  1-(5-phospho-beta-D-ribosyl)-5-[(5-phospho-beta-D-ribosylamino)methylideneamino]imidazole-4-carboxamide = 5-[(5-phospho-1-deoxy-D-ribulos-1-ylimino)methylamino]-1-(5-phospho-beta-D-ribosyl)imidazole-4-carboxamide [RHEA:15469]
Step 5 of 9: imidazole glycerol-phosphate synthase (EC 4.3.2.10). Genes: hisF (EOD40_15310, A0A437KN28)
  5-[(5-phospho-1-deoxy-D-ribulos-1-ylimino)methylamino]-1-(5-phospho-beta-D-ribosyl)imidazole-4-carboxamide + L-glutamine = D-erythro-1-(imidazol-4-yl)glycerol 3-phosphate + 5-amino-1-(5-phospho-beta-D-ribosyl)imidazole-4-carboxamide + L-glutamate + H(+) [RHEA:24793]
Step 5 of 9: imidazole glycerol-phosphate synthase (EC 4.3.2.10); glutaminase (EC 3.5.1.2). Genes: hisH (EOD40_15320, A0A437KN27)
  5-[(5-phospho-1-deoxy-D-ribulos-1-ylimino)methylamino]-1-(5-phospho-beta-D-ribosyl)imidazole-4-carboxamide + L-glutamine = D-erythro-1-(imidazol-4-yl)glycerol 3-phosphate + 5-amino-1-(5-phospho-beta-D-ribosyl)imidazole-4-carboxamide + L-glutamate + H(+) [RHEA:24793]
  L-glutamine + H2O = L-glutamate + NH4(+) [RHEA:15889]
Step 6 of 9: imidazoleglycerol-phosphate dehydratase (EC 4.2.1.19); histidinol-phosphatase (EC 3.1.3.15). Genes: hisB (EOD40_15325, A0A437KN11)
  D-erythro-1-(imidazol-4-yl)glycerol 3-phosphate = 3-(imidazol-4-yl)-2-oxopropyl phosphate + H2O [RHEA:11040]
  L-histidinol phosphate + H2O = L-histidinol + phosphate [RHEA:14465]
Step 7 of 9: histidinol-phosphate transaminase (EC 2.6.1.9). Genes: hisC (EOD40_15335, A0A3S3SRQ5)
  L-histidinol phosphate + 2-oxoglutarate = 3-(imidazol-4-yl)-2-oxopropyl phosphate + L-glutamate [RHEA:23744]
Step 9 of 9: histidinol dehydrogenase (EC 1.1.1.23). Genes: hisD (EOD40_15340, A0A3S2TZ94)
  L-histidinol + 2 NAD(+) + H2O = L-histidine + 2 NADH + 3 H(+) [RHEA:20641]
